Organism: Eufriesea mexicana. Proteins placed by automatic annotation (unreviewed entries).

Member: 3-hydroxyisobutyrate dehydrogenase (EC 1.1.1.31). Genes: WN48_06547 (A0A310SJP8)
  3-hydroxy-2-methylpropanoate + NAD(+) = 2-methyl-3-oxopropanoate + NADH + H(+) [RHEA:17681]
Member: 3-hydroxyisobutyryl-CoA hydrolase (EC 3.1.2.4). Genes: WN48_02947 (A0A310SB51)
  3-hydroxy-2-methylpropanoyl-CoA + H2O = 3-hydroxy-2-methylpropanoate + CoA + H(+) [RHEA:20888]

Pathway: L-valine degradation (amino-acid degradation) in Eufriesea mexicana.
